N-acetylmuramate degradation in Granulicella aggregans

Class: Amino-sugar metabolism. Proteins placed by automatic annotation (unreviewed entries).

Member: N-acetylmuramic acid 6-phosphate etherase (EC 4.2.1.126). Genes: murQ (HDF16_002997, A0A7W7ZEA5), murQ (HDF16_003624, A0A7W7ZGL7)
  N-acetyl-D-muramate 6-phosphate + H2O = N-acetyl-D-glucosamine 6-phosphate + (R)-lactate [RHEA:26410]
